One subsystem of EMBL GEMs Novosphingobium naphthalenivorans NBRC 102051, a genome-scale metabolic model of Novosphingobium naphthalenivorans NBRC 102051: 7 reactions and 5 genes.
The model file names no subsystems; reactions are grouped by the subsystem or pathway that their identifiers have in BiGG, VMH, KEGG or MetaCyc, so a group may be only a fragment of its pathway.

- H2O + Nicotinamide adenine dinucleotide + Propanal => 2 H+ + Nicotinamide adenine dinucleotide - reduced + Propionate (n-C3:0) in the cytosol. Aldehyde dehydrogenase  propanal  NAD, encoded by WP_051585688.1.
- H2O + Formamide => Formate + Ammonium in the cytosol. FORAMD (EC 3.5.1.49), encoded by WP_067735693.1.
- 2 Glyoxylate + H+ => CO2 + 2 Hydroxy 3 oxopropanoate in the cytosol. Glyoxalate carboligase (EC 4.1.1.47), no gene assigned.
- (R)-Glycerate + Nicotinamide adenine dinucleotide <=> H+ + Nicotinamide adenine dinucleotide - reduced + 2 Hydroxy 3 oxopropanoate in the cytosol. 2 hydroxy 3 oxopropionate reductase  NAD (EC 1.1.1, 1.1.1.60), encoded by WP_067734622.1.
- 3 H2O + Alpha L Arabinan => 3 L-Arabinose in the extracellular space. Alpha N arabinofuranosidase, encoded by WP_067732549.1.
- 2-Methylcitrate <=> Methylisocitrate in the cytosol. Methyl cis aconitase, no gene assigned.
- 2 H2O + Dextrin => 2 D-Glucose in the cytosol. Maltodextrin glucosidase  dextrin, encoded by WP_067734028.1.

Genes: WP_051585688.1, WP_067735693.1, WP_067734622.1, WP_067732549.1, WP_067734028.1

Subsystem: Carbohydrates and related molecules